Biosynthesis of antibiotics in Saccharomyces cerevisiae S288C (part 2 of 3)
Subsystem of ecMitoYeast_batch_w_carriers (mitoYeast-GEM), a genome-scale metabolic model of Saccharomyces cerevisiae S288C. It holds 534 reactions and 219 genes.

- 4.8225e-07 holo_prot_P00950 + pmet_r_0893 -> 2-phospho-D-glyceric acid in the cytoplasm. phosphoglycerate mutase (No2), encoded by GPM1 [YKL152C].
- 3-phosphonato-D-glycerate(3-) + ATP + 5.1757e-07 holo_prot_P00560 -> 1,3-bisphospho-D-glycerate + ADP in the cytoplasm. phosphoglycerate kinase (reversible) (No1), encoded by PGK1 [YCR012W].
- 1,3-bisphospho-D-glycerate + H+ + NADH -> pmet_r_0486_REV in the cytoplasm. glyceraldehyde-3-phosphate dehydrogenase (reversible) (arm), encoded by TDH3 [YGR192C] or TDH1 [YJL052W] or TDH2 [YJR009C].
- 3.0525e-05 holo_prot_P00359 + pmet_r_0486_REV -> glyceraldehyde 3-phosphate + NAD + phosphate in the cytoplasm. glyceraldehyde-3-phosphate dehydrogenase (reversible) (No1), encoded by TDH3 [YGR192C].
- glyceraldehyde 3-phosphate + sedoheptulose 7-phosphate -> pmet_r_1048 in the cytoplasm. transaldolase (arm), encoded by NQM1 [YGR043C] or TAL1 [YLR354C].
- 2.1368e-05 holo_prot_P53228 + pmet_r_1048 -> D-erythrose 4-phosphate + D-fructose 6-phosphate in the cytoplasm. transaldolase (No1), encoded by NQM1 [YGR043C].
- D-erythrose 4-phosphate + D-xylulose 5-phosphate -> pmet_r_1050 in the cytoplasm. transketolase 2 (arm), encoded by TKL2 [YBR117C] or TKL1 [YPR074C].
- 4.0258e-06 holo_prot_P33315 + pmet_r_1050 -> D-fructose 6-phosphate + glyceraldehyde 3-phosphate in the cytoplasm. transketolase 2 (No1), encoded by TKL2 [YBR117C].
- D-fructose 6-phosphate + L-glutamine -> pmet_r_0477 in the cytoplasm. glutamine-fructose-6-phosphate transaminase (arm), encoded by YMR084W or GFA1 [YKL104C].
- 7.8247e-06 holo_prot_A2P2R3 + pmet_r_0477 -> alpha-D-glucosamine 6-phosphate + L-glutamate in the cytoplasm. glutamine-fructose-6-phosphate transaminase (No1), encoded by YMR084W.
- alpha-D-glucosamine 6-phosphate + 9.4482e-05 holo_prot_P38628 -> alpha-D-glucosamine 1-phosphate in the cytoplasm. phosphoglucosamine mutase (reversible) (No1), encoded by PCM1 [YEL058W].
- alpha-D-glucosamine 1-phosphate + 9.4482e-05 holo_prot_P38628 -> alpha-D-glucosamine 6-phosphate in the cytoplasm. phosphoglucosamine mutase (No1), encoded by PCM1 [YEL058W].
- 7.8247e-06 holo_prot_P14742 + pmet_r_0477 -> alpha-D-glucosamine 6-phosphate + L-glutamate in the cytoplasm. glutamine-fructose-6-phosphate transaminase (No2), encoded by GFA1 [YKL104C].
- ATP + D-fructose 6-phosphate -> pmet_r_0886 in the cytoplasm. phosphofructokinase (arm), encoded by PFK2 [YMR205C] or (PFK1 [YGR240C] and PFK2 [YMR205C]).
- 7.7809e-07 holo_prot_P16862 + pmet_r_0886 -> ADP + D-fructose 1,6-bisphosphate + H+ in the cytoplasm. phosphofructokinase (No1), encoded by PFK2 [YMR205C].
- D-fructose 1,6-bisphosphate + H2O + 3.9853e-06 holo_prot_P09201 -> D-fructose 6-phosphate + phosphate in the cytoplasm. fructose-bisphosphatase (No1), encoded by FBP1 [YLR377C].
- D-fructose 6-phosphate + 4.0552e-07 holo_prot_P12709 -> D-glucose 6-phosphate in the cytoplasm. glucose-6-phosphate isomerase (reversible) (No1), encoded by PGI1 [YBR196C].
- D-glucose 6-phosphate + 4.0552e-07 holo_prot_P12709 -> D-fructose 6-phosphate in the cytoplasm. glucose-6-phosphate isomerase (No1), encoded by PGI1 [YBR196C].
- D-fructose 6-phosphate + 1.9701e-06 holo_prot_P29952 -> D-mannose 6-phosphate in the cytoplasm. mannose-6-phosphate isomerase (reversible) (No1), encoded by PMI40 [YER003C].
- D-mannose 6-phosphate + 1.3889e-05 holo_prot_P29952 -> D-fructose 6-phosphate in the cytoplasm. mannose-6-phosphate isomerase (No1), encoded by PMI40 [YER003C].
- D-erythrose 4-phosphate + D-fructose 6-phosphate -> pmet_r_1048_REV in the cytoplasm. transaldolase (reversible) (arm), encoded by NQM1 [YGR043C] or TAL1 [YLR354C]. Closed in the default model.
- 1.213e-05 holo_prot_P53228 + pmet_r_1048_REV -> glyceraldehyde 3-phosphate + sedoheptulose 7-phosphate in the cytoplasm. transaldolase (reversible) (No1), encoded by NQM1 [YGR043C].
- dihydroxyacetone phosphate + glyceraldehyde 3-phosphate + 8.547e-06 holo_prot_P14540 -> D-fructose 1,6-bisphosphate in the cytoplasm. fructose-bisphosphate aldolase (reversible) (No1), encoded by FBA1 [YKL060C].
- D-fructose 1,6-bisphosphate + 8.547e-06 holo_prot_P14540 -> dihydroxyacetone phosphate + glyceraldehyde 3-phosphate in the cytoplasm. fructose-bisphosphate aldolase (No1), encoded by FBA1 [YKL060C].
- dihydroxyacetone phosphate + 3.2067e-08 holo_prot_P00942 -> glyceraldehyde 3-phosphate in the cytoplasm. triose-phosphate isomerase (No1), encoded by TPI1 [YDR050C].
- glyceraldehyde 3-phosphate + sedoheptulose 7-phosphate -> pmet_r_1049_REV in the cytoplasm. transketolase 1 (reversible) (arm), encoded by TKL2 [YBR117C] or TKL1 [YPR074C].
- 4.0258e-06 holo_prot_P33315 + pmet_r_1049_REV -> D-xylulose 5-phosphate + ribose-5-phosphate in the cytoplasm. transketolase 1 (reversible) (No1), encoded by TKL2 [YBR117C].
- D-xylulose 5-phosphate + ribose-5-phosphate -> pmet_r_1049 in the cytoplasm. transketolase 1 (arm), encoded by TKL2 [YBR117C] or TKL1 [YPR074C].
- 4.0258e-06 holo_prot_P33315 + pmet_r_1049 -> glyceraldehyde 3-phosphate + sedoheptulose 7-phosphate in the cytoplasm. transketolase 1 (No1), encoded by TKL2 [YBR117C].
- D-fructose 6-phosphate + glyceraldehyde 3-phosphate -> pmet_r_1050_REV in the cytoplasm. transketolase 2 (reversible) (arm), encoded by TKL2 [YBR117C] or TKL1 [YPR074C].
- 4.0258e-06 holo_prot_P33315 + pmet_r_1050_REV -> D-erythrose 4-phosphate + D-xylulose 5-phosphate in the cytoplasm. transketolase 2 (reversible) (No1), encoded by TKL2 [YBR117C].
- D-erythrose 4-phosphate + dihydroxyacetone phosphate -> sedoheptulose 1,7-bisphosphate in the cytoplasm. sedoheptulose 1,7-bisphosphate D-glyceraldehyde-3-phosphate-lyase (reversible) (No1), encoded by FBA1 [YKL060C].
- sedoheptulose 1,7-bisphosphate -> D-erythrose 4-phosphate + dihydroxyacetone phosphate in the cytoplasm. sedoheptulose 1,7-bisphosphate D-glyceraldehyde-3-phosphate-lyase (No1), encoded by FBA1 [YKL060C].
- D-glyceraldehyde + dihydroxyacetone phosphate -> D-fructose 1-phosphate in the cytoplasm. D-fructose 1-phosphate D-glyceraldehyde-3-phosphate-lyase (reversible) (No1), encoded by FBA1 [YKL060C].
- D-fructose 1-phosphate -> D-glyceraldehyde + dihydroxyacetone phosphate in the cytoplasm. D-fructose 1-phosphate D-glyceraldehyde-3-phosphate-lyase (No1), encoded by FBA1 [YKL060C].
- sedoheptulose 1,7-bisphosphate + 6.6138e-05 holo_prot_P36136 -> phosphate + sedoheptulose 7-phosphate in the cytoplasm. sedoheptulose bisphosphatase (No1), encoded by SHB17 [YKR043C].
- ATP + sedoheptulose 7-phosphate -> pmet_r_0887 in the cytoplasm. phosphofructokinase (s7p) (arm), encoded by PFK2 [YMR205C] or (PFK1 [YGR240C] and PFK2 [YMR205C]).
- 7.7809e-07 holo_prot_P16862 + pmet_r_0887 -> ADP + H+ + sedoheptulose 1,7-bisphosphate in the cytoplasm. phosphofructokinase (s7p) (No1), encoded by PFK2 [YMR205C].
- 4.3268e-07 holo_prot_P16861 + 4.3268e-07 holo_prot_P16862 + pmet_r_0887 -> ADP + H+ + sedoheptulose 1,7-bisphosphate in the cytoplasm. phosphofructokinase (s7p) (No2), encoded by PFK1 [YGR240C] and PFK2 [YMR205C].
- D-xylulose 5-phosphate + 2.4474e-06 holo_prot_P46969 -> D-ribulose 5-phosphate in the cytoplasm. ribulose 5-phosphate 3-epimerase (reversible) (No1), encoded by RPE1 [YJL121C].
- D-ribulose 5-phosphate + 2.4474e-06 holo_prot_P46969 -> D-xylulose 5-phosphate in the cytoplasm. ribulose 5-phosphate 3-epimerase (No1), encoded by RPE1 [YJL121C].
- 4.0258e-06 holo_prot_P23254 + pmet_r_1050_REV -> D-erythrose 4-phosphate + D-xylulose 5-phosphate in the cytoplasm. transketolase 2 (reversible) (No2), encoded by TKL1 [YPR074C].
- glyceraldehyde 3-phosphate + 3.2067e-08 holo_prot_P00942 -> dihydroxyacetone phosphate in the cytoplasm. triose-phosphate isomerase (reversible) (No1), encoded by TPI1 [YDR050C].
- 4.0258e-06 holo_prot_P23254 + pmet_r_1049 -> glyceraldehyde 3-phosphate + sedoheptulose 7-phosphate in the cytoplasm. transketolase 1 (No2), encoded by TKL1 [YPR074C].
- ribose-5-phosphate -> pmet_r_0907_REV in the cytoplasm. phosphopentomutase (reversible) (arm), encoded by PGM1 [YKL127W] or PGM2 [YMR105C] or PRM15 [YMR278W].
- 1.292e-06 holo_prot_P33401 + pmet_r_0907_REV -> alpha-D-ribose 1-phosphate(2-) in the cytoplasm. phosphopentomutase (reversible) (No1), encoded by PGM1 [YKL127W].
- alpha-D-ribose 1-phosphate(2-) -> pmet_r_0907 in the cytoplasm. phosphopentomutase (arm), encoded by PGM1 [YKL127W] or PGM2 [YMR105C] or PRM15 [YMR278W].
- 1.292e-06 holo_prot_P33401 + pmet_r_0907 -> ribose-5-phosphate in the cytoplasm. phosphopentomutase (No1), encoded by PGM1 [YKL127W].
- ribose-5-phosphate + 2.8935e-05 holo_prot_Q12189 -> D-ribulose 5-phosphate in the cytoplasm. ribose-5-phosphate isomerase (reversible) (No1), encoded by RKI1 [YOR095C].
- 1.292e-06 holo_prot_P37012 + pmet_r_0907 -> ribose-5-phosphate in the cytoplasm. phosphopentomutase (No2), encoded by PGM2 [YMR105C].
- 1.6057e-06 holo_prot_Q03262 + pmet_r_0907 -> ribose-5-phosphate in the cytoplasm. phosphopentomutase (No3), encoded by PRM15 [YMR278W].
- 1.292e-06 holo_prot_P37012 + pmet_r_0907_REV -> alpha-D-ribose 1-phosphate(2-) in the cytoplasm. phosphopentomutase (reversible) (No2), encoded by PGM2 [YMR105C].
- 1.6057e-06 holo_prot_Q03262 + pmet_r_0907_REV -> alpha-D-ribose 1-phosphate(2-) in the cytoplasm. phosphopentomutase (reversible) (No3), encoded by PRM15 [YMR278W].
- 4.0258e-06 holo_prot_P23254 + pmet_r_1049_REV -> D-xylulose 5-phosphate + ribose-5-phosphate in the cytoplasm. transketolase 1 (reversible) (No2), encoded by TKL1 [YPR074C].
- 3.7037e-06 holo_prot_P15019 + pmet_r_1048_REV -> glyceraldehyde 3-phosphate + sedoheptulose 7-phosphate in the cytoplasm. transaldolase (reversible) (No2), encoded by TAL1 [YLR354C].
- D-mannose 6-phosphate + 0.0003367 holo_prot_P07283 -> D-mannose 1-phosphate in the cytoplasm. phosphomannomutase (reversible) (No1), encoded by SEC53 [YFL045C].
- D-mannose 1-phosphate + 6.3131e-05 holo_prot_P07283 -> D-mannose 6-phosphate in the cytoplasm. phosphomannomutase (No1), encoded by SEC53 [YFL045C].
- D-glucose 6-phosphate + 0.00092593 holo_prot_P11986 -> 1D-myo-inositol 1-phosphate in the cytoplasm. myo-inositol-1-phosphate synthase (No1), encoded by INO1 [YJL153C].
- D-glucose 6-phosphate -> pmet_r_0888 in the cytoplasm. phosphoglucomutase (arm), encoded by PGM2 [YMR105C] or PGM1 [YKL127W].
- 1.292e-06 holo_prot_P37012 + pmet_r_0888 -> D-glucose 1-phosphate in the cytoplasm. phosphoglucomutase (No1), encoded by PGM2 [YMR105C].
- D-glucose 1-phosphate + H+ + UTP -> pmet_r_1084 in the cytoplasm. UTP-glucose-1-phosphate uridylyltransferase (arm), encoded by YHL012W or UGP1 [YKL035W].
- 2.9728e-06 holo_prot_P38709 + pmet_r_1084 -> diphosphate + UDP-D-glucose in the cytoplasm. UTP-glucose-1-phosphate uridylyltransferase (No1), encoded by YHL012W.
- UDP-D-glucose + 6.8083e-06 holo_prot_P04397 -> UDP-D-galactose in the cytoplasm. UDPglucose 4-epimerase (No1), encoded by GAL10 [YBR019C].
- UDP-D-galactose + 6.8083e-06 holo_prot_P04397 -> UDP-D-glucose in the cytoplasm. UDPglucose 4-epimerase (reversible) (No1), encoded by GAL10 [YBR019C].
- diphosphate + UDP-D-glucose -> pmet_r_1084_REV in the cytoplasm. UTP-glucose-1-phosphate uridylyltransferase (reversible) (arm), encoded by YHL012W or UGP1 [YKL035W].
- 4.3745e-05 holo_prot_P38709 + pmet_r_1084_REV -> D-glucose 1-phosphate + H+ + UTP in the cytoplasm. UTP-glucose-1-phosphate uridylyltransferase (reversible) (No1), encoded by YHL012W.
- D-glucose 1-phosphate -> pmet_r_0888_REV in the cytoplasm. phosphoglucomutase (reversible) (arm), encoded by PGM2 [YMR105C] or PGM1 [YKL127W].
- 1.292e-06 holo_prot_P37012 + pmet_r_0888_REV -> D-glucose 6-phosphate in the cytoplasm. phosphoglucomutase (reversible) (No1), encoded by PGM2 [YMR105C].
- 1.292e-06 holo_prot_P33401 + pmet_r_0888_REV -> D-glucose 6-phosphate in the cytoplasm. phosphoglucomutase (reversible) (No2), encoded by PGM1 [YKL127W].
- (R)-mevalonate + UTP + 1.2684e-05 holo_prot_P07277 -> (R)-5-phosphomevalonic acid + H+ + UDP in the cytoplasm. mevalonate kinase (UTP) (No1), encoded by ERG12 [YMR208W].
- H+ + N-acetyl-alpha-D-glucosamine 1-phosphate + UTP + 7.8691e-05 holo_prot_P43123 -> diphosphate + UDP-N-acetyl-alpha-D-glucosamine in the cytoplasm. UDP-N-acetylglucosamine diphosphorylase (No1), encoded by QRI1 [YDL103C].
- diphosphate + UDP-N-acetyl-alpha-D-glucosamine + 3.3069e-05 holo_prot_P43123 -> H+ + N-acetyl-alpha-D-glucosamine 1-phosphate + UTP in the cytoplasm. UDP-N-acetylglucosamine diphosphorylase (reversible) (No1), encoded by QRI1 [YDL103C].
- N-acetyl-alpha-D-glucosamine 1-phosphate + 9.4482e-05 holo_prot_P38628 -> N-acetyl-D-glucosamine 6-phosphate in the cytoplasm. phosphoacetylglucosamine mutase (reversible) (No1), encoded by PCM1 [YEL058W].
- N-acetyl-D-glucosamine 6-phosphate + 9.4482e-05 holo_prot_P38628 -> N-acetyl-alpha-D-glucosamine 1-phosphate in the cytoplasm. phosphoacetylglucosamine mutase (No1), encoded by PCM1 [YEL058W].
- 1.0288e-05 holo_prot_P32861 + pmet_r_1084_REV -> D-glucose 1-phosphate + H+ + UTP in the cytoplasm. UTP-glucose-1-phosphate uridylyltransferase (reversible) (No2), encoded by UGP1 [YKL035W].
- 1.0288e-05 holo_prot_P32861 + pmet_r_1084 -> diphosphate + UDP-D-glucose in the cytoplasm. UTP-glucose-1-phosphate uridylyltransferase (No2), encoded by UGP1 [YKL035W].
- 1.292e-06 holo_prot_P33401 + pmet_r_0888 -> D-glucose 1-phosphate in the cytoplasm. phosphoglucomutase (No2), encoded by PGM1 [YKL127W].
- 4.3268e-07 holo_prot_P16861 + 4.3268e-07 holo_prot_P16862 + pmet_r_0886 -> ADP + D-fructose 1,6-bisphosphate + H+ in the cytoplasm. phosphofructokinase (No2), encoded by PFK1 [YGR240C] and PFK2 [YMR205C].
- 4.0258e-06 holo_prot_P23254 + pmet_r_1050 -> D-fructose 6-phosphate + glyceraldehyde 3-phosphate in the cytoplasm. transketolase 2 (No2), encoded by TKL1 [YPR074C].
- 7.8027e-06 holo_prot_P15019 + pmet_r_1048 -> D-erythrose 4-phosphate + D-fructose 6-phosphate in the cytoplasm. transaldolase (No2), encoded by TAL1 [YLR354C].
- 9.57854e-06 holo_prot_P00360 + pmet_r_0486_REV -> glyceraldehyde 3-phosphate + NAD + phosphate in the cytoplasm. glyceraldehyde-3-phosphate dehydrogenase (reversible) (No2), encoded by TDH1 [YJL052W].
- 1.66334e-05 holo_prot_P00358 + pmet_r_0486_REV -> glyceraldehyde 3-phosphate + NAD + phosphate in the cytoplasm. glyceraldehyde-3-phosphate dehydrogenase (reversible) (No3), encoded by TDH2 [YJR009C].
- 4.8225e-07 holo_prot_P00950 + pmet_r_0893_REV -> 3-phosphonato-D-glycerate(3-) in the cytoplasm. phosphoglycerate mutase (reversible) (No2), encoded by GPM1 [YKL152C].
- 1.20773e-06 holo_prot_P00924 + pmet_r_0366_REV -> 2-phospho-D-glyceric acid in the cytoplasm. enolase (reversible) (No2), encoded by ENO1 [YGR254W].
- 3.9124e-06 holo_prot_P00925 + pmet_r_0366_REV -> 2-phospho-D-glyceric acid in the cytoplasm. enolase (reversible) (No3), encoded by ENO2 [YHR174W].
- 8.1531e-06 holo_prot_P42222 + pmet_r_0366_REV -> 2-phospho-D-glyceric acid in the cytoplasm. enolase (reversible) (No4), encoded by ERR3 [YMR323W].
- 8.1531e-06 holo_prot_P0CX10 + pmet_r_0366_REV -> 2-phospho-D-glyceric acid in the cytoplasm. enolase (reversible) (No5), encoded by ERR1 [YOR393W].
- H+ + NADH + oxaloacetate + 3.2413e-08 holo_prot_P22133 -> (S)-malate + NAD in the cytoplasm. malate dehydrogenase, cytoplasmic (reversible) (No1), encoded by MDH2 [YOL126C].
- (S)-malate + 2.6838e-07 holo_prot_P08417 -> fumarate + H2O in the cytoplasm. fumarase, cytoplasmic (reversible) (No1), encoded by FUM1 [YPL262W].
- AMP + fumarate + 9.5785e-05 holo_prot_Q05911 -> adenylo-succinate in the cytoplasm. adenylosuccinate lyase (reversible) (No1), encoded by ADE13 [YLR359W].
- adenylo-succinate + 3.7037e-05 holo_prot_Q05911 -> AMP + fumarate in the cytoplasm. adenylosuccinate lyase (No1), encoded by ADE13 [YLR359W].
- fumarate + L-arginine + 9.4805e-08 holo_prot_P04076 -> (N(omega)-L-arginino)succinic acid in the cytoplasm. argininosuccinate lyase (reversible) (No1), encoded by ARG4 [YHR018C].
- (N(omega)-L-arginino)succinic acid + AMP + diphosphate + H+ + 1.6101e-05 holo_prot_P22768 -> ATP + L-aspartate + L-citrulline in the cytoplasm. argininosuccinate synthase (reversible) (No1), encoded by ARG1 [YOL058W].
- ATP + L-aspartate + 1.2237e-06 holo_prot_P10869 -> 4-phospho-L-aspartate + ADP in the cytoplasm. aspartate kinase (No1), encoded by HOM3 [YER052C].
- 4-phospho-L-aspartate + H+ + NADPH + 1.4635e-06 holo_prot_P13663 -> L-aspartate 4-semialdehyde + NADP(+) + phosphate in the cytoplasm. aspartate-semialdehyde dehydrogenase (No1), encoded by HOM2 [YDR158W].
- H+ + L-aspartate 4-semialdehyde + NADH + 1.2302e-05 holo_prot_P31116 -> L-homoserine + NAD in the cytoplasm. homoserine dehydrogenase (NADH) (No1), encoded by HOM6 [YJR139C].
- acetyl-CoA + L-homoserine + 2.8935e-05 holo_prot_P08465 -> CoA + O-acetyl-L-homoserine in the cytoplasm. homoserine O-trans-acetylase (No1), encoded by MET2 [YNL277W].
- methanethiol + O-acetyl-L-homoserine + 1.1574e-06 holo_prot_P06106 -> acetate + H+ + L-methionine in the cytoplasm. O-acetylhomoserine (thiol)-lyase (No1), encoded by MET17 [YLR303W].
- hydrogen sulfide + O-acetyl-L-homoserine + 2.3148e-05 holo_prot_P06106 -> acetate + H+ + L-homocysteine in the cytoplasm. O-acetylhomoserine (thiol)-lyase (No1), encoded by MET17 [YLR303W].
- H+ + L-aspartate 4-semialdehyde + NADPH + 1.2302e-05 holo_prot_P31116 -> L-homoserine + NADP(+) in the cytoplasm. homoserine dehydrogenase (NADP) (No1), encoded by HOM6 [YJR139C].
- ATP + L-aspartate + phosphoribosyl-carboxy-aminoimidazole + 3.5879e-06 holo_prot_P27616 -> 5'-phosphoribosyl-4-(N-succinocarboxamide)-5-aminoimidazole + ADP + H+ + phosphate in the cytoplasm. phosphoribosyl amino imidazolesuccinocarbozamide synthetase (No1), encoded by ADE1 [YAR015W].
- 5'-phosphoribosyl-4-(N-succinocarboxamide)-5-aminoimidazole + 3.7037e-05 holo_prot_Q05911 -> AICAR + fumarate in the cytoplasm. adenylosuccinate lyase (AICAR) (No1), encoded by ADE13 [YLR359W].
- H2O + L-arginine + 0.0010288 holo_prot_P00812 -> ornithine + urea in the cytoplasm. arginase (No1), encoded by CAR1 [YPL111W].
- carbamoyl phosphate + ornithine + 3.3875e-06 holo_prot_P05150 -> H+ + L-citrulline + phosphate in the cytoplasm. ornithine carbamoyltransferase (No1), encoded by ARG3 [YJL088W].
- H+ + ornithine + 6.6138e-05 holo_prot_P08432 -> CO2 + putrescine in the cytoplasm. ornithine decarboxylase (No1), encoded by SPE1 [YKL184W].
- 2.3641e-06 holo_prot_Q12458 + pmet_r_0168 -> 2-methylbutanol + NADP(+) in the cytoplasm. aldehyde dehydrogenase (2-methylbutanol, NADP) (No2), encoded by YPR1 [YDR368W].
- 3.0864e-07 holo_prot_Q04894 + pmet_r_0168 -> 2-methylbutanol + NADP(+) in the cytoplasm. aldehyde dehydrogenase (2-methylbutanol, NADP) (No3), encoded by ADH6 [YMR318C].
- 4.4803e-06 holo_prot_P26263 + pmet_r_0064 -> 2-methylbutanal + CO2 in the cytoplasm. 3-methyl-2-oxopentanoate decarboxylase (No2), encoded by PDC6 [YGR087C].
- 4.4803e-06 holo_prot_P06169 + pmet_r_0064 -> 2-methylbutanal + CO2 in the cytoplasm. 3-methyl-2-oxopentanoate decarboxylase (No3), encoded by PDC1 [YLR044C].
- 4.4803e-06 holo_prot_P16467 + pmet_r_0064 -> 2-methylbutanal + CO2 in the cytoplasm. 3-methyl-2-oxopentanoate decarboxylase (No4), encoded by PDC5 [YLR134W].
- ATP + H+ + L-2-aminoadipate + NADPH + 6.6613e-06 holo_prot_P07702 + 6.6613e-06 holo_prot_P50113 -> AMP + diphosphate + L-allysine + NADP(+) in the cytoplasm. L-aminoadipate-semialdehyde dehydrogenase (NADPH) (No1), encoded by LYS2 [YBR115C] and LYS5 [YGL154C].
- 2.3148e-07 holo_prot_P53090 + pmet_r_0018 -> 2-oxoglutarate + L-2-aminoadipate in the cytoplasm. 2-aminoadipate transaminase (No2), encoded by ARO8 [YGL202W].
- 1.8038e-07 holo_prot_P47039 + pmet_r_0018 -> 2-oxoglutarate + L-2-aminoadipate in the cytoplasm. 2-aminoadipate transaminase (No3), encoded by BNA3 [YJL060W].
- 3-phospho-serine + H2O + 3.4549e-07 holo_prot_P42941 -> L-serine + phosphate in the cytoplasm. phosphoserine phosphatase (L-serine) (No1), encoded by SER2 [YGR208W].
- 8.9318e-07 holo_prot_P40510 + pmet_r_0891 -> 3-phospho-hydroxypyruvate + H+ + NADH in the cytoplasm. phosphoglycerate dehydrogenase (No2), encoded by SER33 [YIL074C].
- 9.57854e-06 holo_prot_P00360 + pmet_r_0486 -> 1,3-bisphospho-D-glycerate + H+ + NADH in the cytoplasm. glyceraldehyde-3-phosphate dehydrogenase (No2), encoded by TDH1 [YJL052W].
- 1.66334e-05 holo_prot_P00358 + pmet_r_0486 -> 1,3-bisphospho-D-glycerate + H+ + NADH in the cytoplasm. glyceraldehyde-3-phosphate dehydrogenase (No3), encoded by TDH2 [YJR009C].
- H2O + L-glutamine + PRPP + 4.99481e-06 holo_prot_P04046 -> 5-phosphoribosylamine + diphosphate + L-glutamate in the cytoplasm. phosphoribosylpyrophosphate amidotransferase (No1), encoded by ADE4 [YMR300C].
- 0.00042088 holo_prot_P32895 + 0.00042088 holo_prot_P38689 + pmet_r_0916 -> AMP + H+ + PRPP in the cytoplasm. phosphoribosylpyrophosphate synthetase (No2), encoded by PRS1 [YKL181W] and PRS3 [YHL011C].
- 0.00042088 holo_prot_P32895 + 0.00042088 holo_prot_P38063 + pmet_r_0916 -> AMP + H+ + PRPP in the cytoplasm. phosphoribosylpyrophosphate synthetase (No3), encoded by PRS1 [YKL181W] and PRS4 [YBL068W].
- 0.00042088 holo_prot_P38620 + 0.00042088 holo_prot_Q12265 + pmet_r_0916 -> AMP + H+ + PRPP in the cytoplasm. phosphoribosylpyrophosphate synthetase (No4), encoded by PRS2 [YER099C] and PRS5 [YOL061W].
- 0.00042088 holo_prot_P38063 + 0.00042088 holo_prot_Q12265 + pmet_r_0916 -> AMP + H+ + PRPP in the cytoplasm. phosphoribosylpyrophosphate synthetase (No5), encoded by PRS4 [YBL068W] and PRS5 [YOL061W].
- 7.6313e-06 holo_prot_P38720 + pmet_r_0889 -> CO2 + D-ribulose 5-phosphate + NADPH in the cytoplasm. phosphogluconate dehydrogenase (No2), encoded by GND1 [YHR183W].
- 2.7778e-05 holo_prot_P38858 + pmet_r_0091 -> 6-phospho-D-gluconate + H+ in the cytoplasm. 6-phosphogluconolactonase (No2), encoded by SOL3 [YHR163W].
- S-adenosyl-L-methionine + zymosterol + 0.025253 holo_prot_P25087 -> fecosterol + H+ + S-adenosyl-L-homocysteine in the cytoplasm. S-adenosyl-methionine delta-24-sterol-c-methyltransferase (No1), encoded by ERG6 [YML008C].
- fecosterol + 1.6633e-08 holo_prot_P32352 -> episterol in the cytoplasm. C-8 sterol isomerase (No1), encoded by ERG2 [YMR202W].
- episterol + H+ + NADPH + oxygen + 0.018519 holo_prot_P32353 -> ergosta-5,7,24(28)-trien-3beta-ol + 2 H2O + NADP(+) in the cytoplasm. C-5 sterol desaturase (No1), encoded by ERG3 [YLR056W].
- ergosta-5,7,24(28)-trien-3beta-ol + H+ + NADPH + oxygen + 0.018519 holo_prot_P54781 -> ergosta-5,7,22,24(28)-tetraen-3beta-ol + 2 H2O + NADP(+) in the cytoplasm. C-22 sterol desaturase (NADP) (No1), encoded by ERG5 [YMR015C].
- isopentenyl diphosphate + 9.2902e-09 holo_prot_P15496 -> prenyl diphosphate(3-) in the cytoplasm. isopentenyl-diphosphate D-isomerase (No1), encoded by IDI1 [YPL117C].
- prenyl diphosphate(3-) + 0.0045849 holo_prot_P15496 -> isopentenyl diphosphate in the cytoplasm. isopentenyl-diphosphate D-isomerase (reversible) (No1), encoded by IDI1 [YPL117C].
- (R)-mevalonate + CTP + 1.2684e-05 holo_prot_P07277 -> (R)-5-phosphomevalonic acid + CDP + H+ in the cytoplasm. mevalonate kinase (ctp) (No1), encoded by ERG12 [YMR208W].
- ATP + CDP + 1.0522e-06 holo_prot_P36010 -> ADP + CTP in the cytoplasm. nucleoside diphosphate kinase (No1), encoded by YNK1 [YKL067W].
- (R)-mevalonate + GTP + 1.2684e-05 holo_prot_P07277 -> (R)-5-phosphomevalonic acid + GDP + H+ in the cytoplasm. mevalonate kinase (gtp) (No1), encoded by ERG12 [YMR208W].
- 6.00603e-06 holo_prot_P12683 + pmet_r_0558 -> (R)-mevalonate + CoA + 2 NADP(+) in the cytoplasm. hydroxymethylglutaryl CoA reductase (No2), encoded by HMG1 [YML075C].
- acetoacetyl-CoA + CoA + 5.5556e-11 holo_prot_P41338 -> 2 acetyl-CoA in the cytoplasm. acetyl-CoA C-acetyltransferase (reversible) (No1), encoded by ERG10 [YPL028W].
- 4.4516e-06 holo_prot_P52910 + pmet_r_0112 -> acetyl-CoA + AMP + diphosphate in the cytoplasm. acetyl-CoA synthetase (No2), encoded by ACS2 [YLR153C].
- 3.0864e-07 holo_prot_Q04894 + pmet_r_0181 -> isoamylol + NADP(+) in the cytoplasm. aldehyde dehydrogenase (isoamyl alcohol, NADP) (No2), encoded by ADH6 [YMR318C].
- (2S)-2-isopropyl-3-oxosuccinate + H+ + 2.2474e-07 holo_prot_P38891 -> 4-methyl-2-oxopentanoate + CO2 in the mitochondrion. 2-oxo-4-methyl-3-carboxypentanoate decarboxylation (No1), encoded by BAT1 [YHR208W].
- 4-methyl-2-oxopentanoate + L-glutamate + 2.584e-07 holo_prot_P38891 -> 2-oxoglutarate + L-leucine in the mitochondrion. leucine transaminase (reversible) (No1), encoded by BAT1 [YHR208W].
- 2-oxoglutarate + L-isoleucine + 2.584e-07 holo_prot_P38891 -> (S)-3-methyl-2-oxopentanoate + L-glutamate in the mitochondrion. isoleucine transaminase (No1), encoded by BAT1 [YHR208W].
- (S)-3-methyl-2-oxopentanoate + L-glutamate + 2.584e-07 holo_prot_P38891 -> 2-oxoglutarate + L-isoleucine in the mitochondrion. isoleucine transaminase (reversible) (No1), encoded by BAT1 [YHR208W].
- 2-oxoglutarate + erythro-4-hydroxy-L-glutamic acid + 8.6266e-07 holo_prot_Q01802 -> 4-hydroxy-2-oxoglutarate + L-glutamate in the mitochondrion. L-erythro-4-hydroxyglutamate:2-oxoglutarate aminotransferase (No1), encoded by AAT1 [YKL106W].
- 2-acetamido-5-oxopentanoate + L-glutamate + 0.00017921 holo_prot_P18544 -> 2-oxoglutarate + N(2)-acetyl-L-ornithine in the mitochondrion. acteylornithine transaminase (No1), encoded by ARG8 [YOL140W].
- 2-oxoglutarate + L-leucine + 3.0933e-07 holo_prot_P38891 -> 4-methyl-2-oxopentanoate + L-glutamate in the mitochondrion. leucine transaminase (No1), encoded by BAT1 [YHR208W].
- L-glutamate + oxaloacetate + 4.8393e-07 holo_prot_Q01802 -> 2-oxoglutarate + L-aspartate in the mitochondrion. aspartate transaminase (No1), encoded by AAT1 [YKL106W].
- 2-oxoglutarate + H+ + lipoamide + 4.996e-06 holo_prot_P19262 + 4.996e-06 holo_prot_P09624 + 4.996e-06 holo_prot_P20967 -> CO2 + S(8)-succinyldihydrolipoamide in the mitochondrion. oxoglutarate dehydrogenase (lipoamide) (No1), encoded by KGD2 [YDR148C] and LPD1 [YFL018C] and KGD1 [YIL125W].
- CoA + S(8)-succinyldihydrolipoamide + 4.996e-06 holo_prot_P19262 + 4.996e-06 holo_prot_P09624 + 4.996e-06 holo_prot_P20967 -> dihydrolipoamide + succinyl-CoA in the mitochondrion. oxoglutarate dehydrogenase (dihydrolipoamide S-succinyltransferase) (No1), encoded by KGD2 [YDR148C] and LPD1 [YFL018C] and KGD1 [YIL125W].
- dihydrolipoamide + NAD -> pmet_r_0505 in the mitochondrion. glycine-cleavage complex (lipoamide) (arm), encoded by (GCV3 [YAL044C] and GCV1 [YDR019C] and LPD1 [YFL018C] and GCV2 [YMR189W]) or (KGD2 [YDR148C] and LPD1 [YFL018C] and KGD1 [YIL125W]).
- 3.0899e-07 holo_prot_P39726 + 3.0899e-07 holo_prot_P09624 + 3.0899e-07 holo_prot_P48015 + 3.0899e-07 holo_prot_P49095 + pmet_r_0505 -> H+ + lipoamide + NADH in the mitochondrion. glycine-cleavage complex (lipoamide) (No1), encoded by GCV3 [YAL044C] and GCV1 [YDR019C] and LPD1 [YFL018C] and GCV2 [YMR189W].
- H+ + L-glycine + lipoamide + 4.2801e-07 holo_prot_P39726 + 4.2801e-07 holo_prot_P09624 + 4.2801e-07 holo_prot_P48015 + 4.2801e-07 holo_prot_P49095 -> CO2 + S(8)-aminomethyldihydrolipoamide in the mitochondrion. glycine-cleavage complex (lipoamide) (No1), encoded by GCV3 [YAL044C] and GCV1 [YDR019C] and LPD1 [YFL018C] and GCV2 [YMR189W].
- S(8)-aminomethyldihydrolipoamide + THF + 1.6898e-07 holo_prot_P39726 + 1.6898e-07 holo_prot_P09624 + 1.6898e-07 holo_prot_P48015 + 1.6898e-07 holo_prot_P49095 -> 5,10-methylenetetrahydrofolate + ammonium + dihydrolipoamide in the mitochondrion. glycine-cleavage system (lipoamide) (No1), encoded by GCV3 [YAL044C] and GCV1 [YDR019C] and LPD1 [YFL018C] and GCV2 [YMR189W].
- 5,10-methylenetetrahydrofolate + H2O + L-glycine + 1.7581e-05 holo_prot_P37292 -> L-serine + THF in the mitochondrion. glycine hydroxymethyltransferase (reversible) (No1), encoded by SHM1 [YBR263W].
- L-serine + THF + 1.8519e-05 holo_prot_P37292 -> 5,10-methylenetetrahydrofolate + H2O + L-glycine in the mitochondrion. glycine hydroxymethyltransferase (No1), encoded by SHM1 [YBR263W].
- L-glycine + NAD + THF + 1.6898e-07 holo_prot_P39726 + 1.6898e-07 holo_prot_P09624 + 1.6898e-07 holo_prot_P48015 + 1.6898e-07 holo_prot_P49095 -> 5,10-methylenetetrahydrofolate + ammonium + CO2 + NADH in the mitochondrion. glycine cleavage system (No1), encoded by GCV3 [YAL044C] and GCV1 [YDR019C] and LPD1 [YFL018C] and GCV2 [YMR189W].
- H+ + L-glycine + lipoylprotein + 1.6898e-07 holo_prot_P39726 + 1.6898e-07 holo_prot_P09624 + 1.6898e-07 holo_prot_P48015 + 1.6898e-07 holo_prot_P49095 -> CO2 + S(8)-aminomethyldihydrolipoylprotein in the mitochondrion. glycine-cleavage complex (lipoylprotein) (No1), encoded by GCV3 [YAL044C] and GCV1 [YDR019C] and LPD1 [YFL018C] and GCV2 [YMR189W].
- S(8)-aminomethyldihydrolipoylprotein + THF + 1.6898e-07 holo_prot_P39726 + 1.6898e-07 holo_prot_P09624 + 1.6898e-07 holo_prot_P48015 + 1.6898e-07 holo_prot_P49095 -> 5,10-methylenetetrahydrofolate + ammonium + dihydrolipoylprotein in the mitochondrion. glycine-cleavage complex (lipoylprotein) (No1), encoded by GCV3 [YAL044C] and GCV1 [YDR019C] and LPD1 [YFL018C] and GCV2 [YMR189W].
- dihydrolipoylprotein + NAD + 1.6898e-07 holo_prot_P39726 + 1.6898e-07 holo_prot_P09624 + 1.6898e-07 holo_prot_P48015 + 1.6898e-07 holo_prot_P49095 -> H+ + lipoylprotein + NADH in the mitochondrion. glycine-cleavage complex (lipoylprotein) (No1), encoded by GCV3 [YAL044C] and GCV1 [YDR019C] and LPD1 [YFL018C] and GCV2 [YMR189W].
- 9.992e-06 holo_prot_P19262 + 9.992e-06 holo_prot_P09624 + 9.992e-06 holo_prot_P20967 + pmet_r_0505 -> H+ + lipoamide + NADH in the mitochondrion. glycine-cleavage complex (lipoamide) (No2), encoded by KGD2 [YDR148C] and LPD1 [YFL018C] and KGD1 [YIL125W].
- ADP + phosphate + succinyl-CoA + 1.382e-06 holo_prot_P53312 + 1.382e-06 holo_prot_P53598 -> ATP + CoA + succinate in the mitochondrion. succinate-CoA ligase (ADP-forming) (No1), encoded by LSC2 [YGR244C] and LSC1 [YOR142W].
- succinate [mitochondrion] + ubiquinone-6 [mitochondrial membrane] -> pmet_r_1021 [mitochondrion]. succinate dehydrogenase (ubiquinone-6) (arm), encoded by (SDH4 [YDR178W] and SDH9 [YJL045W] and SDH3 [YKL141W] and SDH2 [YLL041C]) or (SDH4 [YDR178W] and SDH3 [YKL141W] and SDH1 [YKL148C] and SDH2 [YLL041C]) or (SHH4 [YLR164W] and SDH9 [YJL045W] and SDH3 [YKL141W] and SDH2 [YLL041C]).
- 1.6633e-06 holo_prot_P21801 [mitochondrial membrane] + 1.6633e-06 holo_prot_P33421 [mitochondrial membrane] + 1.6633e-06 holo_prot_P37298 [mitochondrial membrane] + 1.6633e-06 holo_prot_P47052 [mitochondrial membrane] + pmet_r_1021 [mitochondrion] -> fumarate [mitochondrion] + ubiquinol-6 [mitochondrial membrane]. succinate dehydrogenase (ubiquinone-6) (No1), encoded by SDH4 [YDR178W] and SDH9 [YJL045W] and SDH3 [YKL141W] and SDH2 [YLL041C].
- fumarate + H2O + 2.6838e-07 holo_prot_P08417 -> (S)-malate in the mitochondrion. fumarase (No1), encoded by FUM1 [YPL262W].
- (S)-malate + NAD + 1.4589e-06 holo_prot_P17505 -> H+ + NADH + oxaloacetate in the mitochondrion. malate dehydrogenase (No1), encoded by MDH1 [YKL085W].
- H2O + oxaloacetate + propionyl-CoA + 1.9659e-06 holo_prot_P43635 -> 2-methylcitrate + CoA + H+ in the mitochondrion. 2-methylcitrate synthase (No1), encoded by CIT3 [YPR001W].
- acetyl-CoA + H2O + oxaloacetate -> pmet_r_0300 in the mitochondrion. citrate synthase (arm), encoded by CIT1 [YNR001C] or CIT3 [YPR001W].
- 1.9659e-06 holo_prot_P00890 + pmet_r_0300 -> citrate + CoA + H+ in the mitochondrion. citrate synthase (No1), encoded by CIT1 [YNR001C].
- citrate + 1.9384e-06 holo_prot_P19414 -> cis-aconitate + H2O in the mitochondrion. citrate to cis-aconitate(3-) (No1), encoded by ACO1 [YLR304C].
- cis-aconitate + H2O + 1.9384e-06 holo_prot_P19414 -> isocitrate in the mitochondrion. cis-aconitate(3-) to isocitrate (No1), encoded by ACO1 [YLR304C].
- isocitrate + NAD + 9.2593e-06 holo_prot_P28241 + 9.2593e-06 holo_prot_P28834 -> 2-oxoglutarate + CO2 + NADH in the mitochondrion. isocitrate dehydrogenase (NAD+) (No1), encoded by IDH1 [YNL037C] and IDH2 [YOR136W].
- 2-oxoglutarate + L-valine + 2.2474e-07 holo_prot_P38891 -> 3-methyl-2-oxobutanoate + L-glutamate in the mitochondrion. valine transaminase, mitochondiral (No1), encoded by BAT1 [YHR208W].
- 3-methyl-2-oxobutanoate + L-glutamate + 2.584e-07 holo_prot_P38891 -> 2-oxoglutarate + L-valine in the mitochondrion. valine transaminase, mitochondiral (reversible) (No1), encoded by BAT1 [YHR208W].
- 2-oxoglutarate + acetyl-CoA + H2O + 5.41161e-05 holo_prot_Q12122 -> CoA + H+ + homocitrate in the mitochondrion. homocitrate synthase (No1), encoded by LYS21 [YDL131W].
- homocitrate + 0.00011111 holo_prot_P49367 -> but-1-ene-1,2,4-tricarboxylic acid + H2O in the mitochondrion. 2-methylcitrate dehydratase (No1), encoded by LYS4 [YDR234W].
- but-1-ene-1,2,4-tricarboxylic acid + H2O -> pmet_r_0542 in the mitochondrion. homoacontinate hydratase (arm), encoded by ACO2 [YJL200C] or LYS4 [YDR234W].
- 0.00037037 holo_prot_P39533 + pmet_r_0542 -> homoisocitrate in the mitochondrion. homoacontinate hydratase (No1), encoded by ACO2 [YJL200C].
- homoisocitrate + NAD + 1.634e-05 holo_prot_P40495 -> 2-oxoadipic acid + CO2 + H+ + NADH in the mitochondrion. homoisocitrate dehydrogenase (No1), encoded by LYS12 [YIL094C].
- homoisocitrate -> pmet_r_0542_REV in the mitochondrion. homoacontinate hydratase (reversible) (arm), encoded by ACO2 [YJL200C] or LYS4 [YDR234W].
- 2.9551e-10 holo_prot_P39533 + pmet_r_0542_REV -> but-1-ene-1,2,4-tricarboxylic acid + H2O in the mitochondrion. homoacontinate hydratase (reversible) (No1), encoded by ACO2 [YJL200C].